Purine biosynthesis in Halogeometricum borinquense DSM 11551

Genome GCF_000172995.2 (Euryarchaeota); 17 of 20 orthologous groups present.

- PurF, Glutamine phosphoribosylpyrophosphate amidotransferase (COG0034; EC 2.4.2.14): HBOR_RS05735 (WP_006054003.1, 517 aa)
  5-phospho-beta-D-ribosylamine + L-glutamate + diphosphate = 5-phospho-alpha-D-ribose 1-diphosphate + L-glutamine + H2O
- PurD, Phosphoribosylamine-glycine ligase (COG0151; EC 6.3.4.13): HBOR_RS07515 (WP_006054359.1, 430 aa)
  5-phospho-beta-D-ribosylamine + glycine + ATP = N(1)-(5-phospho-beta-D-ribosyl)glycinamide + ADP + phosphate + H(+)
- PurU, Formyltetrahydrofolate hydrolase (COG0788; EC 3.5.1.10): HBOR_RS03040 (WP_006055204.1, 363 aa)
  (6R)-10-formyltetrahydrofolate + H2O = (6S)-5,6,7,8-tetrahydrofolate + formate + H(+)
- PurL1, Phosphoribosylformylglycinamidine (FGAM) synthase, synthetase domain (COG0046; EC 6.3.5.3): HBOR_RS10755 (WP_006056754.1, 719 aa)
  N(2)-formyl-N(1)-(5-phospho-beta-D-ribosyl)glycinamide + L-glutamine + ATP + H2O = 2-formamido-N(1)-(5-O-phospho-beta-D-ribosyl)acetamidine + L-glutamate + ADP + phosphate + H(+)
- PurL2, Phosphoribosylformylglycinamidine (FGAM) synthase, glutamine amidotransferase domain (COG0047; EC 6.3.5.3): HBOR_RS03030 (WP_006055206.1, 227 aa)
  N(2)-formyl-N(1)-(5-phospho-beta-D-ribosyl)glycinamide + L-glutamine + ATP + H2O = 2-formamido-N(1)-(5-O-phospho-beta-D-ribosyl)acetamidine + L-glutamate + ADP + phosphate + H(+)
- PurS, Phosphoribosylformylglycinamidine (FGAM) synthase, PurS subunit (COG1828; EC 6.3.5.3): HBOR_RS03035 (WP_006055205.1, 83 aa)
  N(2)-formyl-N(1)-(5-phospho-beta-D-ribosyl)glycinamide + L-glutamine + ATP + H2O = 2-formamido-N(1)-(5-O-phospho-beta-D-ribosyl)acetamidine + L-glutamate + ADP + phosphate + H(+)
- PurM, Phosphoribosylaminoimidazole (AIR) synthetase (COG0150; EC 6.3.3.1): HBOR_RS08075 (WP_006054477.1, 334 aa)
  2-formamido-N(1)-(5-O-phospho-beta-D-ribosyl)acetamidine + ATP = 5-amino-1-(5-phospho-beta-D-ribosyl)imidazole + ADP + phosphate + H(+)
- PurK, Phosphoribosylaminoimidazole carboxylase (NCAIR synthetase) (COG0026; EC 6.3.4.18): HBOR_RS10370 (WP_006056832.1, 383 aa)
  5-amino-1-(5-phospho-beta-D-ribosyl)imidazole + hydrogencarbonate + ATP = 5-carboxyamino-1-(5-phospho-D-ribosyl)imidazole + ADP + phosphate + 2 H(+)
- PurE, Phosphoribosylcarboxyaminoimidazole (NCAIR) mutase (COG0041; EC 5.4.99.18): HBOR_RS10365 (WP_006056833.1, 211 aa)
  5-carboxyamino-1-(5-phospho-D-ribosyl)imidazole + H(+) = 5-amino-1-(5-phospho-D-ribosyl)imidazole-4-carboxylate
- PurC, Phosphoribosylaminoimidazole-succinocarboxamide (SAICAR) synthase (COG0152; EC 6.3.2.6): HBOR_RS03045 (WP_006055203.1, 343 aa)
  5-amino-1-(5-phospho-D-ribosyl)imidazole-4-carboxylate + L-aspartate + ATP = (2S)-2-[5-amino-1-(5-phospho-beta-D-ribosyl)imidazole-4-carboxamido]succinate + ADP + phosphate + 2 H(+)
- PurB, Adenylosuccinate lyase (COG0015; EC 4.3.2.2): HBOR_RS10975 (WP_006056710.1, 461 aa)
  (1) N(6)-(1,2-dicarboxyethyl)-AMP = fumarate + AMP. (2) (2S)-2-[5-amino-1-(5-phospho-beta-D-ribosyl)imidazole-4-carboxamido]succinate = 5-amino-1-(5-phospho-beta-D-ribosyl)imidazole-4-carboxamide + fumarate
- PurH, Phosphoribosylaminoimidazolecarboxamide formyltransferase (AICAR transformylase) (COG0138; EC 2.1.2.3): HBOR_RS10980 (WP_006056709.1, 525 aa)
  (6R)-10-formyltetrahydrofolate + 5-amino-1-(5-phospho-beta-D-ribosyl)imidazole-4-carboxamide = 5-formamido-1-(5-phospho-D-ribosyl)imidazole-4-carboxamide + (6S)-5,6,7,8-tetrahydrofolate
- PurO, Archaeal IMP cyclohydrolase (COG3363; EC 3.5.4.10): HBOR_RS01050 (WP_006055612.1, 192 aa)
  IMP + H2O = 5-formamido-1-(5-phospho-D-ribosyl)imidazole-4-carboxamide
- PurA, Adenylosuccinate synthase (COG0104; EC 6.3.4.4): HBOR_RS10185 (WP_006056870.1, 443 aa)
  IMP + L-aspartate + GTP = N(6)-(1,2-dicarboxyethyl)-AMP + GDP + phosphate + 2 H(+)
- GuaB, IMP dehydrogenase/GMP reductase (COG0516; EC 1.1.1.205): HBOR_RS09430 (WP_006057023.1, 499 aa), HBOR_RS16995 (WP_006054572.1, 369 aa)
  IMP + NAD(+) + H2O = XMP + NADH + H(+)
- GuaA1, GMP synthase, glutamine amidotransferase domain (COG0518; EC 6.3.5.2): HBOR_RS00295 (WP_006055461.1, 234 aa), HBOR_RS01780 (WP_006057166.1, 228 aa), HBOR_RS12370 (WP_006056424.1, 183 aa), HBOR_RS13075 (WP_006056287.1, 219 aa), HBOR_RS14845 (WP_006056018.1, 259 aa)
  XMP + L-glutamine + ATP + H2O = GMP + L-glutamate + AMP + diphosphate + 2 H(+)
- GuaA2, GMP synthase, PP-ATPase domain/subunit (COG0519; EC 6.3.5.2): HBOR_RS04575 (WP_006053768.1, 305 aa)
  XMP + L-glutamine + ATP + H2O = GMP + L-glutamate + AMP + diphosphate + 2 H(+)
Not found in this genome: PurN (COG0299), PurT (COG0027), PurP (COG1759)
